One subsystem of EMBL GEMs Ferrimonas kyonanensis DSM 18153, a genome-scale metabolic model of Ferrimonas kyonanensis DSM 18153: 3 reactions and 3 genes.
The model file names no subsystems; reactions are grouped by the subsystem or pathway that their identifiers have in BiGG, VMH, KEGG or MetaCyc, so a group may be only a fragment of its pathway.

reaction | equation | compartment | EC | gene rule | PMID
Fatty acid  CoA ligase  hexadecanoate | ATP + CoA + Hexadecanoate (n-C16:0) -> AMP + Palmitoyl-CoA (n-C16:0CoA) + Diphosphate | cytosol | 6.2.1.3 | WP_028112745.1 or WP_051252290.1 or WP_051252618.1 | -
Fatty acid  CoA ligase  hexadecenoate | ATP + CoA + Hexadecenoate (n-C16:1) -> AMP + Hexadecenoyl-CoA (n-C16:1CoA) + Diphosphate | cytosol | - | WP_028112745.1 | -
Fatty acid  CoA ligase  octadecenoate | ATP + CoA + Octadecenoate (n-C18:1) -> AMP + Octadecenoyl-CoA (n-C18:1CoA) + Diphosphate | cytosol | - | WP_028112745.1 | -

Genes: WP_028112745.1, WP_051252290.1, WP_051252618.1

Subsystem: Fatty acid activation